# Vesicle trafficking > post-Golgi trafficking > target membrane fusion > regulation > tethering factor (TNO1)

Organism: Miscanthus sinensis
Source: MapMan bin assignment (PLAZA 5.0)

Genes assigned to this bin (2):
- Misin07G393000
- Misin08G189900

Identifier: 22.3.5.2.2
Parent bin: Vesicle trafficking > post-Golgi trafficking > target membrane fusion > regulation
